Gut microbiome atlas model msp_1712: Valine, leucine and isoleucine biosynthesis
Organism: unclassified Clostridiales 3 (metagenomic species pangenome msp_1712)
12 reactions.
The model file names no subsystems; reactions are grouped by the subsystem or pathway that their identifiers have in BiGG, VMH, KEGG or MetaCyc, so a group may be only a fragment of its pathway.

1. rxn00735, EC 1.1.1.85
   NADH + CO2 + 2-Oxobutyrate ⇌ NAD + D-erythro-3-Methylmalate  (cytosol)

2. rxn02751
   H2O + Citraconate ⇌ D-erythro-3-Methylmalate  (cytosol)

3. 3-Carboxy-3-hydroxy-4-methylpentanoate 3-methyl-2-oxobutanoate-lyase (rxn00902), EC 2.3.3.13, 4.1.3.12
   H2O + Acetyl-CoA + 3-Methyl-2-oxobutanoate → CoA + H+ + 2-Isopropylmalate  (cytosol)

4. 2-Isopropylmalate hydro-lyase (rxn02789), EC 4.2.1.33
   2-Isopropylmalate ⇌ H2O + 2-Isopropylmaleate  (cytosol)

5. 3-Isopropylmalate hydro-lyase (rxn02811), EC 4.2.1.33
   3-Isopropylmalate ⇌ H2O + 2-Isopropylmaleate  (cytosol)

6. (R)-2-Methylmalate hydro-lyase (rxn02749), EC 4.2.1.35
   D-Citramalate ⇌ H2O + Citraconate  (cytosol)

7. 3-Isopropylmalate:NAD+ oxidoreductase (rxn03062), EC 1.1.1.85
   NAD + 3-Isopropylmalate ⇌ NADH + H+ + 2-isopropyl-3-oxosuccinate  (cytosol)

8. (R)-2,3-Dihydroxy-3-methylbutanoate:NADP+ oxidoreductase (rxn03068), EC 1.1.1.86
   NADPH + H+ + 2-Oxo-3-hydroxyisovalerate → NADP + 2,3-Dihydroxy-isovalerate  (cytosol)

9. 2-aceto-2-hydroxybutanoate synthase (rxn08043), EC 4.1.3.18
   Pyruvate + H+ + 2-Oxobutyrate → CO2 + 2-Aceto-2-hydroxybutanoate  (cytosol)

10. (S)-2-Aceto-2-hydroxybutanoate:NADP+ oxidoreductase (isomerizing) (rxn03436), EC 1.1.1.86, 5.4.99.3
   2-Aceto-2-hydroxybutanoate ⇌ (R)-3-Hydroxy-3-methyl-2-oxopentanoate  (cytosol)

11. (R)-2,3-Dihydroxy-3-methylpentanoate:NADP+ oxidoreductase (rxn03435), EC 1.1.1.86
   NADPH + H+ + (R)-3-Hydroxy-3-methyl-2-oxopentanoate → NADP + 2,3-Dihydroxy-3-methylvalerate  (cytosol)

12. (R)-2,3-Dihydroxy-3-methylpentanoate hydro-lyase (rxn03437), EC 4.2.1.9
   2,3-Dihydroxy-3-methylvalerate → H2O + 3MOP  (cytosol)